Retinol metabolism in Aegotheles bennettii

Class: Cofactor metabolism. Proteins placed by automatic annotation (unreviewed entries).

Member: NADP-retinol dehydrogenase (EC 1.1.1.300). Genes: Rdh10 (AEGBEN_R01107, A0A7K6TWM6)
  all-trans-retinol + NADP(+) = all-trans-retinal + NADPH + H(+) [RHEA:25033]
